Protein translocation > nucleus > nucleocytoplasmic transport > nuclear pore complex (NPC) > outer ring
Triticum dicoccoides, MapMan bin assignment (PLAZA 5.0)

Identifier: 23.5.1.1.1
Parent bin: Protein translocation > nucleus > nucleocytoplasmic transport > nuclear pore complex (NPC)
Child terms with annotated genes: Protein translocation > nucleus > nucleocytoplasmic transport > nuclear pore complex (NPC) > outer ring > scaffold nucleoporin (NUP160) (2); Protein translocation > nucleus > nucleocytoplasmic transport > nuclear pore complex (NPC) > outer ring > scaffold nucleoporin (ELYS) (2); Protein translocation > nucleus > nucleocytoplasmic transport > nuclear pore complex (NPC) > outer ring > scaffold nucleoporin (NUP107) (2); Protein translocation > nucleus > nucleocytoplasmic transport > nuclear pore complex (NPC) > outer ring > scaffold nucleoporin (NUP133) (2); Protein translocation > nucleus > nucleocytoplasmic transport > nuclear pore complex (NPC) > outer ring > scaffold nucleoporin (NUP96/MOS3) (2); Protein translocation > nucleus > nucleocytoplasmic transport > nuclear pore complex (NPC) > outer ring > scaffold nucleoporin (NUP75/85) (2); Protein translocation > nucleus > nucleocytoplasmic transport > nuclear pore complex (NPC) > outer ring > scaffold nucleoporin (NUP43) (2); Protein translocation > nucleus > nucleocytoplasmic transport > nuclear pore complex (NPC) > outer ring > scaffold nucleoporin (SEH1) (2); Protein translocation > nucleus > nucleocytoplasmic transport > nuclear pore complex (NPC) > outer ring > scaffold nucleoporin (ALADIN) (1); Protein translocation > nucleus > nucleocytoplasmic transport > nuclear pore complex (NPC) > outer ring > scaffold nucleoporin (RAE1) (5)

Protein translocation > nucleus > nucleocytoplasmic transport > nuclear pore complex (NPC) > outer ring > scaffold nucleoporin (NUP160) (2):
- LOC119315189 (nuclear pore complex protein NUP160-like)
- LOC119320197 (nuclear pore complex protein NUP160-like)

Protein translocation > nucleus > nucleocytoplasmic transport > nuclear pore complex (NPC) > outer ring > scaffold nucleoporin (ELYS) (2):
LOC119295002 LOC119286735

Protein translocation > nucleus > nucleocytoplasmic transport > nuclear pore complex (NPC) > outer ring > scaffold nucleoporin (NUP107) (2):
LOC119319116, LOC119361702

Protein translocation > nucleus > nucleocytoplasmic transport > nuclear pore complex (NPC) > outer ring > scaffold nucleoporin (NUP133) (2):
- LOC119284994 (nuclear pore complex protein NUP133-like)
- TRIDC4BG041990

Protein translocation > nucleus > nucleocytoplasmic transport > nuclear pore complex (NPC) > outer ring > scaffold nucleoporin (NUP96/MOS3) (2):
LOC119284590, LOC119291581

Protein translocation > nucleus > nucleocytoplasmic transport > nuclear pore complex (NPC) > outer ring > scaffold nucleoporin (NUP75/85) (2):
- LOC119268872 (nuclear pore complex protein NUP85-like)
- LOC119276828 (nuclear pore complex protein NUP85-like)

Protein translocation > nucleus > nucleocytoplasmic transport > nuclear pore complex (NPC) > outer ring > scaffold nucleoporin (NUP43) (2):
LOC119317266, LOC119359794

Protein translocation > nucleus > nucleocytoplasmic transport > nuclear pore complex (NPC) > outer ring > scaffold nucleoporin (SEH1) (2):
LOC119268413, LOC119276299

Protein translocation > nucleus > nucleocytoplasmic transport > nuclear pore complex (NPC) > outer ring > scaffold nucleoporin (ALADIN) (1):
LOC119300868

Protein translocation > nucleus > nucleocytoplasmic transport > nuclear pore complex (NPC) > outer ring > scaffold nucleoporin (RAE1) (5):
LOC119316968, LOC119359585, TRIDC3AG034250-84053, TRIDC3AG034250-84604, TRIDC3BG038680
